A KEGG organism pathway
Organism: Thermococcus aciditolerans (Prokaryotes > Archaea > Methanobacteriota > Thermococcus)
Derived from the reference map by orthology, which does not show that the pathway is active here.

Reaction sequence 1 (genes listed for only part of it):
1) Propanoyl-CoA => (S)-Methylmalonyl-CoA. Reaction R01859. No gene is listed for this step.
2) (S)-Methylmalonyl-CoA => (R)-Methylmalonyl-CoA. (R)-Methylmalonyl-CoA <=> (S)-Methylmalonyl-CoA (R02765, EC 5.1.99.1). Catalysed by methylmalonyl-CoA/ethylmalonyl-CoA epimerase: mce (FPV09_00450).
3) (R)-Methylmalonyl-CoA <=> Succinyl-CoA (R00833, EC 5.4.99.2). Catalysed by methylmalonyl-CoA mutase, N-terminal domain: FPV09_11840; methylmalonyl-CoA mutase, C-terminal domain: FPV09_00460.

Further reactions:
* Acetyl-CoA => Acetoacetyl-CoA. 2 Acetyl-CoA <=> CoA + Acetoacetyl-CoA (R00238, EC 2.3.1.9). Catalysed by acetyl-CoA C-acetyltransferase: FPV09_10875.
* (2S)-Ethylmalonyl-CoA <=> (2R)-Ethylmalonyl-CoA (R09979, EC 5.1.99.1). Catalysed by methylmalonyl-CoA/ethylmalonyl-CoA epimerase: mce.
* D-Ribulose 1,5-bisphosphate => 2-Phosphoglycolate + 3-Phospho-D-glycerate. D-Ribulose 1,5-bisphosphate + Oxygen <=> 3-Phospho-D-glycerate + 2-Phosphoglycolate (R03140, EC 4.1.1.39). Catalysed by ribulose-bisphosphate carboxylase large chain: rbcL (FPV09_11330).
* 2-Phosphoglycolate => Glycolate. 2-Phosphoglycolate + H2O <=> Glycolate + Orthophosphate (R01334, EC 3.1.3.18). Catalysed by phosphoglycolate phosphatase: FPV09_04465; phosphoglycolate phosphatase: FPV09_07730.
* Glyoxylate + L-Glutamate => 2-Oxoglutarate + Glycine. Glycine + 2-Oxoglutarate <=> Glyoxylate + L-Glutamate (R00372, EC 2.6.1.-). Catalysed by 2-aminoadipate transaminase: FPV09_10835; glyoxylate aminotransferase: FPV09_05240.
* Glyoxylate => Glycine. L-Alanine + Glyoxylate <=> Pyruvate + Glycine (R00369, EC 2.6.1.-). Catalysed by 2-aminoadipate transaminase: FPV09_10835; glyoxylate aminotransferase: FPV09_05240.
* Glycine => L-Serine. 5,10-Methylenetetrahydrofolate + Glycine + H2O <=> Tetrahydrofolate + L-Serine (R00945, EC 2.1.2.1). Catalysed by glycine hydroxymethyltransferase: FPV09_02280.
* Hydroxypyruvate => D-Glycerate. D-Glycerate + NAD+ <=> Hydroxypyruvate + NADH + H+ (R01388, EC 1.1.1.26). Catalysed by glyoxylate reductase: FPV09_00490, FPV09_03145.
* Glycine => Ammonia. Glycine + Tetrahydrofolate + NAD+ <=> 5,10-Methylenetetrahydrofolate + Ammonia + CO2 + NADH + H+ (R01221, EC 1.4.1.27). Catalysed by glycine cleavage system P protein (glycine dehydrogenase) subunit 1: FPV09_04955; glycine cleavage system P protein (glycine dehydrogenase) subunit 2: FPV09_04960; glycine cleavage system T protein (aminomethyltransferase): gcvT (FPV09_09645); glycine cleavage system H protein: gcvH (FPV09_11055).
* Formate <=> CO2. Formate + NAD+ <=> H+ + CO2 + NADH (R00519, EC 1.17.1.9). Catalysed by formate dehydrogenase iron-sulfur subunit: FPV09_03355.
* Glycolate <=> Glyoxylate. Glycolate + NAD+ <=> Glyoxylate + NADH + H+ (R00717, EC 1.1.1.26). Catalysed by glyoxylate reductase: FPV09_00490, FPV09_03145.
* L-Glutamate => L-Glutamine. ATP + L-Glutamate + Ammonia <=> ADP + Orthophosphate + L-Glutamine (R00253, EC 6.3.1.2). Catalysed by glutamine synthetase: glnA (FPV09_08055).
* D-Glycerate => 2-Phospho-D-glycerate. D-Glycerate + ATP <=> 2-Phospho-D-glycerate + ADP (R08572, EC 2.7.1.165). Catalysed by glycerate 2-kinase: FPV09_11355.

Compounds on the reference map, across all species:
Oxygen; CO2; Ammonia; Pyruvate; Acetyl-CoA; L-Glutamate; 2-Oxoglutarate; Hydrogen peroxide; Acetate; Oxaloacetate; Glycine; Succinate; Glyoxylate; L-Aspartate; Formate; L-Glutamine; L-Serine; Succinyl-CoA; Propanoyl-CoA; Glycerone phosphate; Butanoyl-CoA; (S)-Malate; Citrate; Glycolate; Hydroxypyruvate; 3-Phospho-D-glycerate; Oxalate; D-Glycerate; Glycolaldehyde; Isocitrate; Oxalyl-CoA; Acetoacetyl-CoA; cis-Aconitate; meso-Tartaric acid; 2-Phospho-D-glycerate; (S)-Methylmalonyl-CoA; Formyl-CoA; Crotonoyl-CoA; Pentanoyl-CoA; (R,R)-Tartaric acid; Dihydroxyfumarate; 2-Phosphoglycolate; 4-Hydroxy-2-oxoglutarate; 2-Hydroxy-3-oxopropanoate; D-Ribulose 1,5-bisphosphate; (R)-Methylmalonyl-CoA; Ethylene glycol; Mesaconate; 3-Ethylmalate; 3-Oxalomalate; 3-Propylmalate; Formyl phosphate; 2-Hydroxy-3-oxoadipate; 2-Hydroxy-3-oxosuccinate; trans-2,3-Epoxysuccinate; (R)-3-Hydroxybutanoyl-CoA; L-threo-3-Methylaspartate; L-Malyl-CoA; Iminoaspartate; L-erythro-3-Methylmalyl-CoA; 2-Methylfumaryl-CoA; N-Formylderivatives; (2S)-Ethylmalonyl-CoA; (2S)-Methylsuccinyl-CoA; D-erythro-3-Hydroxyaspartate; (2R)-Ethylmalonyl-CoA; D-Ribulose 1-phosphate

This pathway is Glyoxylate and dicarboxylate metabolism - Thermococcus aciditolerans.
KEGG pathway them00630
Class: Metabolism > Carbohydrate metabolism

Modules complete in this genome:
* Pentose bisphosphate pathway (nucleoside degradation), archaea, nucleoside/NMP => 3-PGA/glycerone phosphate (M00968)

Related pathways:
* Glycolysis / Gluconeogenesis; Citrate cycle (TCA cycle); Pentose phosphate pathway; Fatty acid degradation; Purine metabolism; Alanine, aspartate and glutamate metabolism; Glycine, serine and threonine metabolism; Cysteine and methionine metabolism; Pyruvate metabolism; Carbon fixation by Calvin cycle; Vitamin B6 metabolism; Nitrogen metabolism
